glucose and glucose-1-phosphate degradation

Organism: Brassica oleracea var. capitata
Source: Boleracea_capitataCyc enzyme list, placed on PMN pathways by enzyme name (computationally predicted pathway/genome database)

Steps:
1. H2O + α-D-glucopyranose 1-phosphate => phosphate + D-glucopyranose (EC 3.1.3.10; GLUCOSE-1-PHOSPHAT-RXN; location: periplasm (sensu Gram-negative Bacteria), cytosol)
   no enzyme is linked to this step in the database
2. a ubiquinone [inner membrane (sensu Gram-negative Bacteria)] + D-glucopyranose [out] => a ubiquinol [inner membrane (sensu Gram-negative Bacteria)] + D-glucono-1,5-lactone [out] (EC 1.1.5.2; RXN0-6373; location: inner membrane (sensu Gram-negative Bacteria))
   enzyme: glucose dehydrogenase, encoded by Bol019443, Bol026150, Bol026149
3. D-glucono-1,5-lactone + H2O => H+ + D-gluconate (EC 3.1.1.17; GLUCONOLACT-RXN; spontaneous)
4. D-glucopyranose + ATP => D-glucopyranose 6-phosphate + ADP + H+ (EC 2.7.1.1, 2.7.1.2; GLUCOKIN-RXN)
   enzyme: hexokinase, encoded by Bol013137, Bol018764, Bol018168, Bol011792, Bol033669, Bol022771, Bol010152, Bol045168
   enzyme: glucokinase, encoded by Bol032736, Bol028884
   follows step 1
5. α-D-glucopyranose 1-phosphate <=> D-glucopyranose 6-phosphate (EC 5.4.2.2; PHOSPHOGLUCMUT-RXN)
   enzyme: phosphoglucomutase, encoded by Bol029405, Bol036938, Bol021349, Bol028605, Bol016185

Genes (18): Bol019443, Bol026150, Bol026149, Bol013137, Bol018764, Bol032736, Bol018168, Bol011792, Bol033669, Bol022771, Bol010152, Bol045168, Bol028884, Bol029405, Bol036938, Bol021349, Bol028605, Bol016185

Identifier: GLUCOSE1PMETAB-PWY
Pathway class: Sugar Degradation
Linked pathways: α-D-glucopyranose 1-phosphate -> glycogen degradation I -> D-galactose degradation I (Leloir pathway)
Evidence in the reference record: experimental

Summary (from the reference record of this pathway):
General Background

It is well known that Escherichia coli can use glucose as a sole source of carbon and energy. The D isomer of glucose is widely found in nature and the β-D-glucopyranose anomer is predominant in aqueous solution [Franks87]. Exogenous β-D-glucopyranose enters the cell through outer membrane porins and is then actively transported into the cell via the inner membrane phosphotransferase system (PTS) which transforms it into β-D-glucose 6-phosphate as it crosses the cell membrane. β-D-glucose 6-phosphate is also produced biosynthetically during gluconeogenesis. β-D-glucose 6-phosphate is one of the basic precursor metabolites for biosynthetic pathways. It is also a substrate for the central degradative pathways glycolysis and the pentose phosphate cycle.

Escherichia coli can also grow on exogenously supplied glucose-1-phosphate (minimal medium containing glucose 1-phosphate) as sole carbon source [PMID 1648777]. Endogenous α-D-glucopyranose 1-phosphate is an intermediate in the metabolism of glycogen and D-galactose. It is a building block for the sugar nucleotide UDP-α-D-glucose, which is used in some biosynthetic pathways. Reviewed by Mayer, C. and W. Boos in [ECOSAL] (see below).

About This Pathway

The dashed line connecting D-glucose with β-D-glucopyranose is meant to show that the pathway is possible, but incompletely defined. The anomeric form (α or β) of the D-glucose product of EC 3.1.3.10 is not specified by the EC and it was not found in the literature for the indicated phosphatases. However, if α-D-glucopyranose is produced, it may either spontaneously convert to β-D-glucopyranose, or Escherichia coli aldose-1-epimerase (mutarotase, EC 5.1.3.3) could convert it to β-D-glucopyranose [PMID 7966338] and in [PMID 4711601].

Substrates β-D-glucopyranose and α-D-glucopyranose 1-phosphate may be derived from exogenous sources, or endogenously produced, as indicated by the input pathway links. In general, the ability to utilize sugars and their modes of utilization are strain-dependent in Escherichia coli.

Exogenous β-D-glucopyranose uptake via the PTS curbs the utilization of other exogenous sugars, which is known as the glucose effect. This effect is lost if β-D-glucopyranose becomes limiting. Under these conditions β-D-glucopyranose can also enter the cell without phosphorylation, via outer membrane porins and the Mgl ABC transporter (not shown).

Endogenous β-D-glucopyranose can be produced by pathways for the degradation of glucose-containing disaccharides such as maltose (see pathway glycogen degradation I) α,α-trehalose, α-lactose and melibiose, as shown in the pathway links. In contrast to exogenous β-D-glucopyranose which is phosphorylated by the PTS, endogenous β-D-glucopyranose is phosphorylated by glucokinase before entering central metabolism, as shown in the pathway links (in [PMID 9023215]). More recently, a role for glucokinase and glucose in a complex regulatory mechanism for maltose utilization involving Glk, MalT, Mlc and PtsG has been proposed [PMID 19028900].

It is possible that high levels of β-D-glucopyranose could accumulate inside the cell under certain conditions. It has been shown that the maltose acetyltransferase product of gene maa efficiently acetylates both maltose and β-D-glucopyranose (not shown). Evidence suggests that acetylation could be a detoxification mechanism in which acetylated β-D-glucopyranose diffuses from the cell [PMID 7012137, 1856235].

There is evidence that β-D-glucopyranose can be oxidized to D-glucono-1,5-lactone (glucono-δ-lactone) by inner membrane glucose dehydrogenase. However, the fate of the D-glucono-1,5-lactone remains unclear. It has been reported that membrane vesicles from glucose-grown Escherichia coli oxidized glucose to gluconate in the presence of pyrroloquinoline quinone, a cofactor for glucose dehydrogenase [PMID 3926746]. A gluconolactonase (EC 3.1.1.17) has been partially characterized in Escherichia coli, but its D-gluconate product was not specifically identified [PMID 4625870] and no gene encoding this enzyme has been identified. D-gluconate can be degraded by a glucose utilization pathway that was described early [PMID 14882337], as shown in the pathway link. In addition, more recent work suggested possible excretion of D-gluconate although this compound was not specifically identified [PMID 20215780].

α-D-glucopyranose 1-phosphate is reversibly converted by phosphoglucomutase to α-D-glucose 6-phosphate. α-D-glucopyranose 1-phosphate is used in glycogen biosynthesis (see glycogen biosynthesis I (from ADP-D-Glucose)) and is produced during glycogen degradation (see glycogen degradation I). α-D-glucose 6-phosphate may spontaneously convert to β-D-glucose 6-phosphate in the physiological pH range [PMID 14275652]. In addition, a glucose-6-phosphate 1-epimerase had been identified in Escherichia coli ATCC 9637 that could catalyze this production of β-D-glucose 6-phosphate.

Several phosphatases may catalyze the production of D-glucose (anomeric form unspecified) from α-D-glucopyranose 1-phosphate. The product of gene agp is a periplasmic enzyme that scavenges glucose and allows Escherichia coli to grow with glucose-1-phosphate as sole carbon source [PMID 1648777] and in [PMID 12782623].

Reviewed in Mayer, C. and W. Boos (2005) "Hexose/Pentose and Hexitol/Pentitol Metabolism." EcoSal module 3.4.1 [ECOSAL].
